A KEGG organism pathway
Organism: Kitasatospora hibisci (Prokaryotes > Bacteria > Actinomycetota > Kitasatospora)
Derived from the reference map by orthology, which does not show that the pathway is active here.
Only part of this genome's gene assignments is listed here.

Genes
ACF9IK_09305: 27-O-demethylrifamycin SV methyltransferase [K15467; EC 2.1.1.315]

This pathway is Type I polyketide structures - Kitasatospora hibisci.
KEGG pathway knb01052
Class: Metabolism > Metabolism of terpenoids and polyketides
